Serine biosynthesis in Hyphomonas neptunium ATCC 15444

Genome GCF_000013025.1 (Alphaproteobacteria); 4 of 4 orthologous groups present.

- SerA, Phosphoglycerate dehydrogenase (COG0111; EC 1.1.1.95): HNE_RS15465 (WP_011648098.1, 531 aa), HNE_RS18130 (WP_011647765.1, 331 aa)
  (2R)-3-phosphoglycerate + NAD(+) = 3-phosphooxypyruvate + NADH + H(+)
- SerC, Phosphoserine aminotransferase (COG1932; EC 2.6.1.52): HNE_RS15480 (WP_011648100.1, 388 aa)
  (1) O-phospho-L-serine + 2-oxoglutarate = 3-phosphooxypyruvate + L-glutamate. (2) 4-(phosphooxy)-L-threonine + 2-oxoglutarate = (R)-3-hydroxy-2-oxo-4-phosphooxybutanoate + L-glutamate
- SerB, Phosphoserine phosphatase (COG0560; EC 3.1.3.3): HNE_RS02265 (WP_011645483.1, 299 aa), HNE_RS07810 (WP_011646590.1, 226 aa)
  (1) O-phospho-L-serine + H2O = L-serine + phosphate. (2) O-phospho-D-serine + H2O = D-serine + phosphate
- GlyA, Glycine/serine hydroxymethyltransferase (COG0112; EC 2.1.2.1): HNE_RS10195 (WP_011647057.1, 435 aa)
  (6R)-5,10-methylene-5,6,7,8-tetrahydrofolate + glycine + H2O = (6S)-5,6,7,8-tetrahydrofolate + L-serine
